One subsystem of AGORA2 Bulleidia extructa W1219, a genome-scale metabolic model of Bulleidia extructa W1219, version 2.01: 3 reactions and 4 genes.

1. choline dehydrogenase, EC 1.1.1.-, 1.1.1.1
   Choline + NAD+ => betaine aldehyde + H+ + NADH  (cytosol)
   Genes: g.2936.peg.1127 or g.2936.peg.1107

2. Phosphoserine Transaminase, EC 2.6.1.52
   3-phosphonatooxypyruvate(3-) + L-glutamate => 2-Oxoglutarate + O-Phospho-L-serine  (cytosol)
   Genes: 679192.3.832_5.peg

3. Phosphoserine Phosphatase (L-Serine), EC 3.1.3.3
   H2O + O-Phospho-L-serine => phosphate + L-serine  (cytosol)
   Genes: 679192.3.594_4.peg

Subsystem: Glycine, serine, alanine, and threonine metabolism